Pathway: Efferocytosis - Tateyamaria omphalii
KEGG pathway tom04148
Organism: Tateyamaria omphalii (Prokaryotes > Bacteria > Alphaproteobacteria > Tateyamaria)
Derived from the reference map by orthology, which does not show that the pathway is active here.
Class: Cellular Processes > Transport and catabolism

[Genes]
BWR18_05975: arginase [K01476; EC 3.5.3.1]
BWR18_16055: ubiquinol-cytochrome c reductase iron-sulfur subunit [K00411; EC 7.1.1.8]
